# Nucleotide metabolism > pyrimidines > catabolism

Organism: Erigeron canadensis
Source: MapMan bin assignment (PLAZA 5.0)

Nucleotide metabolism > pyrimidines > catabolism > 5'-nucleotidase (1):
- ECA233G2794

Nucleotide metabolism > pyrimidines > catabolism > cytidine deaminase (2):
ECA240G2674, ECA234G2307

Nucleotide metabolism > pyrimidines > catabolism > dihydropyrimidine dehydrogenase (PYD1) (1):
ECA232G0406

Nucleotide metabolism > pyrimidines > catabolism > dihydopyrimidine aminohydrolase (PYD2) (1):
- ECA240G3738

Nucleotide metabolism > pyrimidines > catabolism > beta-ureidopropionase (PYD3) (1):
ECA234G3638

Nucleotide metabolism > pyrimidines > catabolism > alanine aminotransferase (PYD4) (4):
ECA236G1175, ECA236G2471, ECA238G1594, ECA247G1039

Nucleotide metabolism > pyrimidines > catabolism > pseudouridine catabolic pathway (2):
ECA236G0345 ECA238G2265

Identifier: 6.2.4
Parent bin: Nucleotide metabolism > pyrimidines
Child terms with annotated genes: Nucleotide metabolism > pyrimidines > catabolism > 5'-nucleotidase (1); Nucleotide metabolism > pyrimidines > catabolism > cytidine deaminase (2); Nucleotide metabolism > pyrimidines > catabolism > dihydropyrimidine dehydrogenase (PYD1) (1); Nucleotide metabolism > pyrimidines > catabolism > dihydopyrimidine aminohydrolase (PYD2) (1); Nucleotide metabolism > pyrimidines > catabolism > beta-ureidopropionase (PYD3) (1); Nucleotide metabolism > pyrimidines > catabolism > alanine aminotransferase (PYD4) (4); Nucleotide metabolism > pyrimidines > catabolism > pseudouridine catabolic pathway (2)
